# Glycolysis / Gluconeogenesis - Orbus wheelerorum
KEGG pathway owh00010
Organism: Orbus wheelerorum (Prokaryotes > Bacteria > other Gammaproteobacteria > Orbus)
Derived from the reference map by orthology, which does not show that the pathway is active here.
Class: Metabolism > Carbohydrate metabolism

[Glycolysis (Embden-Meyerhof pathway), glucose => pyruvate (module M00001, complete in this genome)]
1) alpha-D-Glucose => alpha-D-Glucose 6-phosphate. ATP + alpha-D-Glucose <=> ADP + alpha-D-Glucose 6-phosphate (R01786, EC 2.7.1.2). Catalysed by glucokinase: RHO14_06350.
2) alpha-D-Glucose 6-phosphate <=> D-Fructose 6-phosphate (R13199, EC 5.3.1.9). Catalysed by glucose-6-phosphate isomerase: pgi (RHO14_00945).
3) D-Fructose 6-phosphate => D-Fructose 1,6-bisphosphate. ATP + D-Fructose 6-phosphate <=> ADP + D-Fructose 1,6-bisphosphate (R00756, EC 2.7.1.11). Catalysed by 6-phosphofructokinase 1: pfkA (RHO14_01190).
4) D-Fructose 1,6-bisphosphate <=> Glycerone phosphate + D-Glyceraldehyde 3-phosphate (R01068, EC 4.1.2.13). Catalysed by fructose-bisphosphate aldolase, class II: fbaA (RHO14_00065).
5) Glycerone phosphate <=> D-Glyceraldehyde 3-phosphate. D-Glyceraldehyde 3-phosphate <=> Glycerone phosphate (R01015, EC 5.3.1.1). Catalysed by triosephosphate isomerase (TIM): tpiA (RHO14_09385).
6) D-Glyceraldehyde 3-phosphate <=> 3-Phospho-D-glyceroyl phosphate. D-Glyceraldehyde 3-phosphate + Orthophosphate + NAD+ <=> 3-Phospho-D-glyceroyl phosphate + NADH + H+ (R01061, EC 1.2.1.12). Catalysed by glyceraldehyde 3-phosphate dehydrogenase (phosphorylating): gapA (RHO14_09495).
7) 3-Phospho-D-glyceroyl phosphate <=> 3-Phospho-D-glycerate. ATP + 3-Phospho-D-glycerate <=> ADP + 3-Phospho-D-glyceroyl phosphate (R01512, EC 2.7.2.3). Catalysed by phosphoglycerate kinase: pgk (RHO14_00070).
8) 3-Phospho-D-glycerate <=> 2-Phospho-D-glycerate. 2-Phospho-D-glycerate <=> 3-Phospho-D-glycerate (R01518, EC 5.4.2.11, 5.4.2.12). Catalysed by 2,3-bisphosphoglycerate-dependent phosphoglycerate mutase: gpmA (RHO14_06085); 2,3-bisphosphoglycerate-independent phosphoglycerate mutase: gpmM (RHO14_12515).
9) 2-Phospho-D-glycerate <=> Phosphoenolpyruvate. 2-Phospho-D-glycerate <=> Phosphoenolpyruvate + H2O (R00658, EC 4.2.1.11). Catalysed by enolase 1/2/3: eno (RHO14_09830).
10) Phosphoenolpyruvate => Pyruvate. ATP + Pyruvate <=> ADP + Phosphoenolpyruvate (R00200, EC 2.7.1.40). Catalysed by pyruvate kinase: pyk (RHO14_05650), pykF (RHO14_07510).

[Pyruvate oxidation, pyruvate => acetyl-CoA (module M00307, complete in this genome)]
1) Pyruvate + Thiamin diphosphate => 2-(alpha-Hydroxyethyl)thiamine diphosphate. Pyruvate + Thiamin diphosphate <=> 2-(alpha-Hydroxyethyl)thiamine diphosphate + CO2 (R00014, EC 1.2.4.1). Catalysed by pyruvate dehydrogenase E1 component: aceE (RHO14_09660).
2) 2-(alpha-Hydroxyethyl)thiamine diphosphate + Enzyme N6-(lipoyl)lysine <=> [Dihydrolipoyllysine-residue acetyltransferase] S-acetyldihydrolipoyllysine + Thiamin diphosphate (R03270, EC 1.2.4.1). Catalysed by pyruvate dehydrogenase E1 component: aceE.
3) [Dihydrolipoyllysine-residue acetyltransferase] S-acetyldihydrolipoyllysine <=> Acetyl-CoA + Enzyme N6-(dihydrolipoyl)lysine. Reaction R02569. No gene is listed for this step.
- Alternative to steps 1-3: Pyruvate => Acetyl-CoA. Pyruvate + CoA + NAD+ <=> Acetyl-CoA + CO2 + NADH + H+ (R00209, EC 1.2.1.104). Catalysed by pyruvate dehydrogenase E1 component: aceE; dihydrolipoyl dehydrogenase: lpdA (RHO14_09650). Alternatively: 2 Reduced ferredoxin + Acetyl-CoA + CO2 + 2 H+ <=> 2 Oxidized ferredoxin + Pyruvate + CoA (R01196, EC 1.2.7.1). Catalysed by pyruvate-ferredoxin/flavodoxin oxidoreductase: nifJ (RHO14_09075). Alternatively: Pyruvate + CoA + Oxidized flavodoxin <=> Acetyl-CoA + CO2 + Reduced flavodoxin (R10866, EC 1.2.8.1). Catalysed by pyruvate-ferredoxin/flavodoxin oxidoreductase: nifJ.
4) Enzyme N6-(dihydrolipoyl)lysine <=> Enzyme N6-(lipoyl)lysine. Enzyme N6-(dihydrolipoyl)lysine + NAD+ <=> Enzyme N6-(lipoyl)lysine + NADH + H+ (R07618, EC 1.8.1.4). Catalysed by dihydrolipoyl dehydrogenase: lpdA.

[Further reactions]
- beta-D-Glucose => beta-D-Glucose 6-phosphate. ATP + beta-D-Glucose <=> ADP + beta-D-Glucose 6-phosphate (R01600, EC 2.7.1.2). Catalysed by glucokinase: RHO14_06350.
- alpha-D-Glucose 6-phosphate <=> beta-D-Glucose 6-phosphate (R02739, EC 5.1.3.15, 5.3.1.9). Catalysed by glucose-6-phosphate 1-epimerase: RHO14_03715; glucose-6-phosphate isomerase: pgi.
- alpha-D-Glucose 6-phosphate <=> beta-D-Fructose 6-phosphate (R02740, EC 5.3.1.9). Catalysed by glucose-6-phosphate isomerase: pgi.
- Ethanol <=> Acetaldehyde. Ethanol + NADP+ <=> Acetaldehyde + NADPH + H+ (R00746, EC 1.1.1.2). Catalysed by alcohol dehydrogenase (NADP+): RHO14_07970.
- Ethanol <=> Acetaldehyde. Ethanol + NAD+ <=> Acetaldehyde + NADH + H+ (R00754, EC 1.1.1.1). Catalysed by acetaldehyde dehydrogenase / alcohol dehydrogenase: adhE (RHO14_12365); alcohol dehydrogenase, propanol-preferring: adhP (RHO14_11910).
- D-Glucose 1-phosphate => alpha-D-Glucose. D-Glucose 1-phosphate + H2O <=> alpha-D-Glucose + Orthophosphate (R00947, EC 3.1.3.10). Catalysed by glucose-1-phosphatase: agp (RHO14_05355), agp (RHO14_09210), RHO14_10365.
- D-Glucose 1-phosphate <=> alpha-D-Glucose 6-phosphate (R00959, EC 5.4.2.2). Catalysed by phosphoglucomutase: pgm (RHO14_10795).
- D-Glucose => alpha-D-Glucose 6-phosphate. Protein N(pi)-phospho-L-histidine + D-Glucose <=> Protein histidine + alpha-D-Glucose 6-phosphate (R02738, EC 2.7.1.199). Catalysed by sugar PTS system EIIA component: crr (RHO14_00950), RHO14_09575; maltose/glucose PTS system EIICB component: malX (RHO14_01025), RHO14_07250.
- Salicin => Salicin 6-phosphate. Protein N(pi)-phospho-L-histidine + Salicin <=> Protein histidine + Salicin 6-phosphate (R04394, EC 2.7.1.-). Catalysed by sugar PTS system EIIA component: crr, RHO14_09575.
- Salicin 6-phosphate => beta-D-Glucose 6-phosphate. Salicin 6-phosphate + H2O <=> Salicyl alcohol + beta-D-Glucose 6-phosphate (R05134, EC 3.2.1.86). Catalysed by 6-phospho-beta-glucosidase: RHO14_07710, ascB (RHO14_08630), RHO14_08665, RHO14_09295.
- Arbutin => Arbutin 6-phosphate. Protein N(pi)-phospho-L-histidine + Arbutin <=> Protein histidine + Arbutin 6-phosphate (R05132, EC 2.7.1.-). Catalysed by sugar PTS system EIIA component: crr, RHO14_09575.
- Arbutin 6-phosphate => beta-D-Glucose 6-phosphate. Arbutin 6-phosphate + H2O <=> Hydroquinone + beta-D-Glucose 6-phosphate (R05133, EC 3.2.1.86). Catalysed by 6-phospho-beta-glucosidase: RHO14_07710, ascB, RHO14_08665, RHO14_09295.

[Modules complete in this genome]
- Glycolysis, core module involving three-carbon compounds (M00002)
- Glycolysis (Embden-Meyerhof pathway), glucose => pyruvate (M00001)
- Pyruvate oxidation, pyruvate => acetyl-CoA (M00307)
